Protoporphyrin-IX biosynthesis in Chitinophaga lutea

Class: Porphyrin-containing compound metabolism. Proteins placed by automatic annotation (unreviewed entries).

Sub-pathway: 5-aminolevulinate from L-glutamyl-tRNA(Glu)
Step 1 of 2: glutamyl-tRNA reductase (EC 1.2.1.70). Genes: hemA (EGT74_20410, A0A3N4PPD9)
  (S)-4-amino-5-oxopentanoate + tRNA(Glu) + NADP(+) = L-glutamyl-tRNA(Glu) + NADPH + H(+) [RHEA:12344]
Step 2 of 2: glutamate-1-semialdehyde 2,1-aminomutase (EC 5.4.3.8). Genes: hemL (EGT74_20440, A0A3N4PME7)
  (S)-4-amino-5-oxopentanoate = 5-aminolevulinate [RHEA:14265]

Sub-pathway: coproporphyrinogen-III from 5-aminolevulinate
Step 1 of 4: porphobilinogen synthase (EC 4.2.1.24). Genes: hemB (EGT74_20435, A0A3N4PNI6)
  2 5-aminolevulinate = porphobilinogen + 2 H2O + H(+) [RHEA:24064]
Step 4 of 4: uroporphyrinogen decarboxylase (EC 4.1.1.37). Genes: hemE (EGT74_20425, A0A3N4PL05)
  uroporphyrinogen III + 4 H(+) = coproporphyrinogen III + 4 CO2 [RHEA:19865]

Sub-pathway: protoporphyrinogen-IX from coproporphyrinogen-III (AdoMet route)
Step 1 of 1: coproporphyrinogen dehydrogenase (EC 1.3.98.3). Genes: hemN (EGT74_02335, A0A3N4PZR5)
  coproporphyrinogen III + 2 S-adenosyl-L-methionine = protoporphyrinogen IX + 2 5'-deoxyadenosine + 2 L-methionine + 2 CO2 [RHEA:15425]

Sub-pathway: protoporphyrin-IX from protoporphyrinogen-IX
Step 1 of 1. Genes: EGT74_09015 (A0A3N4Q0I4)
  protoporphyrinogen IX + 3 A = protoporphyrin IX + 3 AH2 [RHEA:62000]
